Succinyl-CoA degradation in Venturia effusa

Class: Ketone metabolism. Proteins placed by automatic annotation (unreviewed entries).

Sub-pathway: acetoacetyl-CoA from succinyl-CoA
Step 1 of 1: 3-oxoacid CoA-transferase (EC 2.8.3.5). Genes: FKW77_002135 (A0A517LQR7)
  a 3-oxo acid + succinyl-CoA = a 3-oxoacyl-CoA + succinate [RHEA:24564]
